# Hormone signaling - Galdieria sulphuraria
KEGG pathway gsl04081
Organism: Galdieria sulphuraria (Eukaryotes > Plants > Red algae > Bangiophyceae)
Derived from the reference map by orthology, which does not show that the pathway is active here.
Class: Environmental Information Processing > Signaling molecules and interaction

[Genes]
- Gasu_58860: ferroportin 1 [K14685]
- Gasu_33960: hypothetical protein [K07297]
- Gasu_09610: serine/threonine protein kinase [K07298; EC 2.7.11.1]
